L-lysine degradation via saccharopine pathway in Croceibacterium atlanticum

Class: Amino-acid degradation. Proteins placed by automatic annotation (unreviewed entries).

Sub-pathway: glutaryl-CoA from L-lysine
Step 6 of 6: dihydrolipoyllysine-residue succinyltransferase (EC 2.3.1.61). Genes: sucB (WYH_00113, A0A0F7KNN6)
  N(6)-[(R)-dihydrolipoyl]-L-lysyl-[protein] + succinyl-CoA = N(6)-[(R)-S(8)-succinyldihydrolipoyl]-L-lysyl-[protein] + CoA [RHEA:15213]
